UDP-alpha-D-xylose biosynthesis in Algoriphagus ornithinivorans

Class: Nucleotide-sugar biosynthesis. Proteins placed by automatic annotation (unreviewed entries).

Other members. Genes: SAMN04488519_10293 (A0A1I5BZB1)
